Solute transport > carrier-mediated transport > MOP superfamily > MATE family
Brassica oleracea, MapMan bin assignment (PLAZA 5.0)

Identifier: 24.2.4.1
Parent bin: Solute transport > carrier-mediated transport > MOP superfamily
Child terms with annotated genes: Solute transport > carrier-mediated transport > MOP superfamily > MATE family > metabolite transporter (DTX) (96); Solute transport > carrier-mediated transport > MOP superfamily > MATE family > metabolite transporter (EDS5) (3); Solute transport > carrier-mediated transport > MOP superfamily > MATE family > metal-citrate complex transporter (FRD) (8)

Solute transport > carrier-mediated transport > MOP superfamily > MATE family > metabolite transporter (DTX) (96):
BolC9t58387H, BolC2t08100H, BolC4t24332H, BolC3t18328H, BolC8t47911H, BolC3t20665H, BolC7t45934H, BolC1t04206H, BolC1t03571H, BolC1t02042H, BolC7t45729H, BolC9t58785H, BolC9t58164H, BolC5t32003H, BolC7t41516H, BolC8t49329H, BolC2t08964H, BolC3t16596H, BolC9t55209H, BolC1t03576H, BolC6t39648H, BolC6t39095H, BolC2t08931H, BolC7t45712H, BolC5t32907H,
BolC8t52240H, BolC9t53435H, BolC8t48628H, BolC8t48813H, BolC8t49115H, BolC2t12472H, BolC3t17749H, BolC7t41515H, BolC9t56380H, BolC8t51917H, BolC8t52059H, BolC3t20663H, BolC7t46473H, BolC2t06834H, BolC6t39094H, BolC1t03864H, BolC9t59472H, BolC7t44081H, BolC7t46150H, BolC7t44082H, BolC5t30065H, BolC8t52237H, BolC6t38502H, BolC2t06404H, BolC3t19069H,
BolC6t38697H, BolC5t34990H, BolC2t08135H, BolC1t03980H, BolC3t16594H, BolC3t18329H, BolC6t39819H, BolC7t45642H, BolC9t52966H, BolC4t23046H, BolC6t35329H, BolC9t58513H, BolC9t57055H, BolC7t44494H, BolC8t52342H, BolC3t13032H, BolC7t41810H, BolSC81t61258H, BolC6t37746H, BolC4t22492H, BolC1t03982H, BolC6t39097H, BolC3t14257H, BolC3t17472H, BolC8t47491H,
BolC2t08930H, BolC9t59470H, BolC1t01558H, BolC5t31989H, BolC9t53949H, BolC9t57054H, BolC3t14615H, BolC8t49203H, BolC1t05822H, BolC3t13034H, BolC7t45641H, BolC5t31986H, BolC7t46477H, BolC6t39579H, BolC1t01663H, BolC1t04208H, BolC1t00993H, BolC6t35548H, BolC4t28175H, BolC1t04207H, BolC9t54925H

Solute transport > carrier-mediated transport > MOP superfamily > MATE family > metabolite transporter (EDS5) (3):
- BolC3t15629H
- BolC1t00031H
- BolC8t51723H

Solute transport > carrier-mediated transport > MOP superfamily > MATE family > metal-citrate complex transporter (FRD) (8):
BolC3t16596H, BolC1t05506H, BolC3t21310H, BolC3t19961H, BolC3t14900H, BolC5t32003H, BolC5t34587H, BolC3t16594H
